# Multi-process regulation > phosphatidylinositol and inositol phosphate system > degradation > 5-phosphatase activities

Organism: Punica granatum
Source: MapMan bin assignment (PLAZA 5.0)

Multi-process regulation > phosphatidylinositol and inositol phosphate system > degradation > 5-phosphatase activities > type-I inositol-polyphosphate 5-phosphatase (7):
PGR004G2556, PGR004G1816, PGR083G1699, PGR044G1933, PGR044G2179, PGR042G2467, PGR004G1614

Multi-process regulation > phosphatidylinositol and inositol phosphate system > degradation > 5-phosphatase activities > type-II inositol-polyphosphate 5-phosphatase (1):
PGR042G2943

Multi-process regulation > phosphatidylinositol and inositol phosphate system > degradation > 5-phosphatase activities > type-IV inositol-polyphosphate 5-phosphatase (1):
PGR031G2186

Identifier: 27.5.2.4
Parent bin: Multi-process regulation > phosphatidylinositol and inositol phosphate system > degradation
Child terms with annotated genes: Multi-process regulation > phosphatidylinositol and inositol phosphate system > degradation > 5-phosphatase activities > type-I inositol-polyphosphate 5-phosphatase (7); Multi-process regulation > phosphatidylinositol and inositol phosphate system > degradation > 5-phosphatase activities > type-II inositol-polyphosphate 5-phosphatase (1); Multi-process regulation > phosphatidylinositol and inositol phosphate system > degradation > 5-phosphatase activities > type-IV inositol-polyphosphate 5-phosphatase (1)
